Tetrahydrofolate interconversion in Blautia argi

Class: One-carbon metabolism. Proteins placed by automatic annotation (unreviewed entries).

Member: glycine hydroxymethyltransferase (EC 2.1.2.1). Genes: glyA (DQQ01_02715, A0A2Z4U8B9)
  (6R)-5,10-methylene-5,6,7,8-tetrahydrofolate + glycine + H2O = (6S)-5,6,7,8-tetrahydrofolate + L-serine [RHEA:15481]
Member: methylenetetrahydrofolate reductase (NADH) (EC 1.5.1.54); methylenetetrahydrofolate reductase [NAD(P)H] (EC 1.5.1.20). Genes: DQQ01_09745 (A0A2Z4UBF5)
  (6S)-5-methyl-5,6,7,8-tetrahydrofolate + NAD(+) = (6R)-5,10-methylene-5,6,7,8-tetrahydrofolate + NADH + H(+) [RHEA:19821]
Member: formate--tetrahydrofolate ligase (EC 6.3.4.3). Genes: fhs (DQQ01_09690, A0A2Z4UBI5), fhs (DQQ01_03840, A0A2Z4UEJ1)
  (6S)-5,6,7,8-tetrahydrofolate + formate + ATP = (6R)-10-formyltetrahydrofolate + ADP + phosphate [RHEA:20221]
Member: methylenetetrahydrofolate dehydrogenase (NADP(+)) (EC 1.5.1.5); methenyltetrahydrofolate cyclohydrolase (EC 3.5.4.9). Genes: folD (DQQ01_09680, A0A2Z4UBZ8)
  (6R)-5,10-methylene-5,6,7,8-tetrahydrofolate + NADP(+) = (6R)-5,10-methenyltetrahydrofolate + NADPH [RHEA:22812]
  (6R)-5,10-methenyltetrahydrofolate + H2O = (6R)-10-formyltetrahydrofolate + H(+) [RHEA:23700]
